Organism: Mucilaginibacter pedocola. Proteins placed by automatic annotation (unreviewed entries).

Sub-pathway: (R,R)-butane-2,3-diol from pyruvate
Step 2 of 3: acetolactate decarboxylase (EC 4.1.1.5). Genes: BC343_03610 (A0A1S9PMH8)
  (2S)-2-acetolactate + H(+) = (R)-acetoin + CO2 [RHEA:21580]

Pathway: (R,R)-butane-2,3-diol biosynthesis (polyol metabolism) in Mucilaginibacter pedocola.
